One subsystem of Gut microbiome atlas model msp_0310, a genome-scale metabolic model of Barnesiella sp. An22 (metagenomic species pangenome msp_0310): 12 reactions.
The model file names no subsystems; reactions are grouped by the subsystem or pathway that their identifiers have in BiGG, VMH, KEGG or MetaCyc, so a group may be only a fragment of its pathway.

reaction | equation | compartment | EC | gene rule | PMID
sn-Glycero-3-phosphocholine glycerophosphohydrolase | H2O + Glycerophosphocholine => Glycerol-3-phosphate + Choline | cytosol | 3.1.4.2, 3.1.4.46 | - | -
sn-Glycerol-3-phosphate:(acceptor) 2-oxidoreductase | FAD + Glycerol-3-phosphate <=> Glycerone-phosphate + FADH2 | cytosol | 1.1.99.5 | - | -
sn-Glycerol-3-phosphate:NAD+ 2-oxidoreductase | NADH + H+ + Glycerone-phosphate => NAD + Glycerol-3-phosphate | cytosol | 1.1.1.8, 1.1.1.94, 1.1.1.261 | - | -
sn-Glycero-3-phosphoethanolamine glycerophosphohydrolase | H2O + Glycerophosphoethanolamine => Glycerol-3-phosphate + Aminoethanol | cytosol | 3.1.4.2, 3.1.4.46 | - | -
CTP:phosphatidate cytidyltransferase | CTP + 1,2-diacyl-sn-glycerol 3-phosphate <=> PPi + CDP-diacylglycerol | cytosol | 2.7.7.41 | - | -
Phsophatidyl-L-serine carboxy-lyase | H+ + ps_BS => CO2 + Phosphatidylethanolamine | cytosol | 4.1.1.65 | - | -
Phosphatidylethanolamine 1-acylhydrolase | H2O + Phosphatidylethanolamine => Carboxylic acid + H+ + L-1-Lysophosphatidylethanolamine | cytosol | 3.1.1.32 | - | -
S-Adenosyl-L-methionine:phosphatidylethanolamine N-methyltransferase | S-Adenosyl-L-methionine + Phosphatidylethanolamine => S-Adenosyl-homocysteine + H+ + Phosphatidyl-N-methylethanolamine | cytosol | 2.1.1.17 | - | -
S-Adenosyl-L-methionine:phosphatidyl-N-methylethanolamine | S-Adenosyl-homocysteine + H+ + Lecithin => S-Adenosyl-L-methionine + Phosphatidyl-N-dimethylethanolamine | cytosol | 2.1.1.71 | - | -
S-Adenosyl-L-methionine:phosphatidyl-N-methylethanolamine | S-Adenosyl-L-methionine + Phosphatidyl-N-methylethanolamine <=> S-Adenosyl-homocysteine + Phosphatidyl-N-dimethylethanolamine | cytosol | 2.1.1.71 | - | -
rxn06233 | NADPH + H+ + Acylglycerone phosphate => NADP + 1-Acyl-sn-glycerol 3-phosphate | cytosol | 1.1.1.101 | - | -
cardiolipin synthase | 2 Phosphatidylglycerol <=> Glycerol + Cardiolipin | cytosol | 2.7.8.- | - | -

Subsystem: Glycerophospholipid metabolism